EMBL GEMs Caldisalinibacter kiritimatiensis L21 TH D2: Alternate Carbon Metabolism
Organism: Caldisalinibacter kiritimatiensis L21 TH D2
55 reactions and 63 genes.
The model file names no subsystems; reactions are grouped by the subsystem or pathway that their identifiers have in BiGG, VMH, KEGG or MetaCyc, so a group may be only a fragment of its pathway.

1. Arbutin 6-phosphate glucohydrolase, EC 3.2.1.86
   Arbutin 6-phosphate + H2O -> D-Glucose 6-phosphate + Hydroquinone  (cytosol)
   Genes: WP_006314691.1

2. Phosphoglucomutase, EC 5.4.2.5
   D-Glucose 1-phosphate <-> D-Glucose 6-phosphate  (cytosol)
   Genes: WP_006311836.1 or WP_006313299.1

3. Acetyl-CoA:acetoacetyl-CoA transferase, EC 2.8.3.8
   Acetoacetate + Acetyl-CoA -> Acetoacetyl-CoA + Acetate  (cytosol)
   Genes: WP_006317150.1 and WP_006317151.1

4. N-acetylmuramate 6-phosphate hydrolase, EC 4.2.1.126
   N-acetylmuramate 6-phosphate + H2O -> N-Acetyl-D-glucosamine 6-phosphate + D-Lactate  (cytosol)
   Genes: WP_006314686.1

5. N-acetylglucosamine-6-phosphate deacetylase, EC 3.5.1.25
   N-Acetyl-D-glucosamine 6-phosphate + H2O -> Acetate + D-Glucosamine 6-phosphate  (cytosol)
   Genes: WP_034429850.1

6. Glucosamine-6-phosphate deaminase, EC 3.5.99.6
   D-Glucosamine 6-phosphate + H2O -> D-Fructose 6-phosphate + Ammonium  (cytosol)
   Genes: WP_006314697.1

7. Mannose-6-phosphate isomerase, EC 5.3.1.8
   D-Mannose 6-phosphate <-> D-Fructose 6-phosphate  (cytosol)
   Genes: WP_006316463.1

8. N-acetylmannosamine 6-phosphate epimerase, EC 5.1.3.9
   N-Acetyl-D-mannosamine 6-phosphate <-> N-Acetyl-D-glucosamine 6-phosphate  (cytosol)

9. N-acetyl-D-mannosamine kinase, EC 2.7.1.60
   N-Acetyl-D-mannosamine + ATP -> N-Acetyl-D-mannosamine 6-phosphate + ADP + H+  (cytosol)
   Genes: WP_006313386.1

10. L-fucose isomerase, EC 5.3.1.3
   D Arabinose <-> D-Ribulose  (cytosol)
   Genes: WP_034429325.1

11. Arginine deiminase, EC 3.5.3.6
   L-Arginine + H2O -> L-Citrulline + Ammonium  (cytosol)
   Genes: WP_006308480.1 or WP_006311966.1

12. 6-phospho-beta-glucosidase
   H2O + 6pgg c -> D-Glucose 6-phosphate + D-Glucose  (cytosol)
   Genes: WP_006314691.1

13. Acetyl-CoA:butyrate-CoA transferase, EC 2.8.3.8
   Acetyl-CoA + Butyrate (n-C4:0) -> Acetate + Butanoyl-CoA  (cytosol)
   Genes: WP_006317150.1 and WP_006317151.1

14. 3,5-cyclic-nucleotide phosphodiesterase
   H2O + Cyclic diguanosine monophosphate -> H+ + 5-Phosphoguanylyl(3->5)guanosine  (cytosol)
   Genes: WP_006307058.1 or WP_006308178.1 or WP_006311200.1 or WP_006312697.1 or WP_006313805.1 or WP_006314390.1 or WP_006316465.1 or WP_006317628.1 or WP_081627926.1 or WP_081627938.1

15. 2-dehydro-3-deoxygluconokinase, EC 2.7.1.45
   2-Dehydro-3-deoxy-D-gluconate + ATP -> 2-Dehydro-3-deoxy-D-gluconate 6-phosphate + ADP + H+  (cytosol)
   Genes: WP_006315539.1

16. Deoxyribokinase, EC 2.7.1.15
   ATP + Deoxyribose -> 2-Deoxy-D-ribose 5-phosphate + ADP + H+  (cytosol)
   Genes: WP_006306232.1

17. Deoxyribose-phosphate aldolase, EC 4.1.2.4
   2-Deoxy-D-ribose 5-phosphate -> Acetaldehyde + Glyceraldehyde 3-phosphate  (cytosol)
   Genes: WP_006315632.1

18. Tagatose-bisphosphate aldolase, EC 4.1.2.40
   D-Tagatose 1,6-biphosphate <-> Dihydroxyacetone phosphate + Glyceraldehyde 3-phosphate  (cytosol)

19. Alkaline phosphatase, EC 3.1.3.2
   Dihydroxyacetone phosphate + H2O -> Dihydroxyacetone + Phosphate  (cytosol)
   Genes: WP_006314498.1

20. Glycerol-3-phosphate dehydrogenase (NADP), EC 1.1.1.94
   Glycerol 3-phosphate + NADP+ <-> Dihydroxyacetone phosphate + H+ + NADPH  (cytosol)
   Genes: WP_006308875.1

21. Phosphopentomutase 2 (deoxyribose), EC 5.4.2.7
   2-Deoxy-D-ribose 1-phosphate <-> 2-Deoxy-D-ribose 5-phosphate  (cytosol)
   Genes: WP_006315631.1

22. Beta-fructofuranosidase, EC 3.2.1.26
   H2O + Sucrose 6-phosphate -> D-Fructose + D-Glucose 6-phosphate  (cytosol)
   Genes: WP_006310038.1 or WP_006313532.1

23. Hexokinase (D-fructose:ATP), EC 2.7.1.4
   ATP + D-Fructose -> ADP + D-Fructose 6-phosphate + H+  (cytosol)
   Genes: WP_006307812.1 or WP_006310039.1

24. Fructose-1-phosphate kinase, EC 2.7.1.56
   ATP + D-Fructose 1-phosphate -> ADP + D-Fructose 1,6-bisphosphate + H+  (cytosol)
   Genes: WP_006312399.1

25. A-galactosidase (melibiose), EC 3.2.1.22
   H2O + Melibiose -> D-Galactose + D-Glucose  (cytosol)
   Genes: WP_006310975.1

26. Galactokinase, EC 2.7.1.6
   ATP + D-Galactose <-> ADP + Alpha-D-Galactose 1-phosphate + H+  (cytosol)
   Genes: WP_006310976.1

27. Glycerol kinase, EC 2.7.1.30
   ATP + Glycerol -> ADP + Glycerol 3-phosphate + H+  (cytosol)
   Genes: WP_034429038.1

28. Acetyl-CoA:hexanoate-CoA transferase, EC 2.8.3.8
   Acetyl-CoA + Hexanoate (n-C6:0) -> Acetate + Hexanoyl-CoA (n-C6:0CoA)  (cytosol)
   Genes: WP_006317150.1 and WP_006317151.1

29. B-galactosidase, EC 3.2.1.23
   H2O + Lactose -> D-Galactose + D-Glucose  (cytosol)
   Genes: WP_006309209.1 or WP_006310981.1

30. B-galactosidase, EC 3.2.1.23
   H2O + Lactose -> D-Galactose + D-Glucose  (periplasm)
   Genes: WP_006309209.1

31. Maltodextrin glucosidase (maltotetraose)
   H2O + Maltotetraose -> D-Glucose + Maltotriose  (cytosol)
   Genes: WP_006311572.1

32. Maltodextrin glucosidase (maltotriose), EC 3.2.1.20
   H2O + Maltotriose -> D-Glucose + Maltose  (cytosol)
   Genes: WP_006311572.1

33. Maltose trehalose isomerase, EC 5.4.99.16
   Trehalose <-> Maltose  (cytosol)
   Genes: WP_006305944.1

34. 2-Oxobutanoate formate lyase, EC 2.3.1.54
   2-Oxobutanoate + CoA -> Formate + Propanoyl-CoA  (cytosol)
   Genes: WP_006309379.1 and WP_034429243.1

35. Pyruvate synthase
   2-Oxobutanoate + CoA + Ferredoxin (oxidized form 4:2) <-> CO2 + H+ + Propanoyl-CoA + Ferredoxin (reduced form 4:2)  (cytosol)
   Genes: WP_006305281.1 and WP_006305284.1 and WP_006305286.1 and WP_006305288.1

36. 4-methyl-2-oxopentaoate dehydrogenase (ferredoxin)
   4-Methyl-2-oxopentanoate + CoA + Ferredoxin (oxidized form 4:2) <-> CO2 + H+ + Isovaleryl-CoA + Ferredoxin (reduced form 4:2)  (cytosol)
   Genes: WP_006305281.1 and WP_006305284.1 and WP_006305286.1 and WP_006305288.1

37. 3-methyl-2-oxobutanoate dehydrogenase (ferredoxin)
   3-Methyl-2-oxobutanoate + CoA + Ferredoxin (oxidized form 4:2) <-> CO2 + H+ + Isobutyryl-CoA + Ferredoxin (reduced form 4:2)  (cytosol)
   Genes: WP_006305281.1 and WP_006305284.1 and WP_006305286.1 and WP_006305288.1

38. 3-methyl-2-oxopentanoate dehydrogenase (ferredoxin)
   (S)-3-Methyl-2-oxopentanoate + CoA + Ferredoxin (oxidized form 4:2) <-> CO2 + H+ + 2-Methylbutanoyl-CoA + Ferredoxin (reduced form 4:2)  (cytosol)
   Genes: WP_006305281.1 and WP_006305284.1 and WP_006305286.1 and WP_006305288.1

39. 3-oxoacid CoA-transferase (Succinyl-CoA: 3-methylbutanoate)
   Succinyl-CoA + 3-Methylbutanoic acid <-> Succinate + Isovaleryl-CoA  (cytosol)
   Genes: WP_006311130.1

40. Propanoyl-CoA: succinate CoA-transferase, EC 2.8.3.1
   Propanoyl-CoA + Succinate -> Propionate (n-C3:0) + Succinyl-CoA  (cytosol)
   Genes: WP_081627890.1

41. Acetate-CoA ligase (ADP-forming), EC 6.2.1.13
   ATP + CoA + Propionate (n-C3:0) -> ADP + Phosphate + Propanoyl-CoA  (cytosol)

42. Phosphate acetyltransferase, EC 2.3.1.8
   Phosphate + Propanoyl-CoA -> CoA + Propanoyl phosphate  (cytosol)

43. Propionate kinase, EC 2.7.2.15
   ADP + Propanoyl phosphate <-> ATP + Propionate (n-C3:0)  (cytosol)
   Genes: WP_006312624.1

44. Methylmalonyl-CoA mutase, EC 5.4.99.2
   Succinyl-CoA -> (R)-Methylmalonyl-CoA  (cytosol)
   Genes: WP_006309684.1 and WP_006309686.1

45. Methylmalonyl-CoA epimerase, EC 5.1.99.1
   (R)-Methylmalonyl-CoA <-> (S)-Methylmalonyl-CoA  (cytosol)
   Genes: WP_006309681.1

46. Methylmalonyl-CoA decarboxylase, EC 4.1.1.9
   H+ + (S)-Methylmalonyl-CoA -> CO2 + Propanoyl-CoA  (cytosol)

47. Phenylacetate-CoA ligase, EC 6.2.1.30
   ATP + CoA + Phenylacetic acid -> AMP + Phenylacetyl-CoA + Diphosphate  (cytosol)

48. Phosphofructokinase, EC 2.7.1.56
   ATP + D-Tagatose 6-phosphate -> ADP + H+ + D-Tagatose 1,6-biphosphate  (cytosol)
   Genes: WP_006311194.1

49. Phosphoglycolate phosphatase, EC 3.1.3.18
   2-Phosphoglycolate + H2O -> Glycolate + Phosphate  (cytosol)
   Genes: WP_006309052.1 or WP_006313299.1

50. Phosphomannomutase, EC 5.4.2.8
   D-Mannose 1-phosphate <-> D-Mannose 6-phosphate  (cytosol)
   Genes: WP_006317475.1

51. Phosphopentomutase, EC 5.4.2, 5.4.2.2, 5.4.2.7
   Alpha-D-Ribose 1-phosphate <-> Alpha-D-Ribose 5-phosphate  (cytosol)
   Genes: WP_006315631.1

52. Ribokinase, EC 2.7.1.15
   ATP + D-Ribose -> ADP + H+ + Alpha-D-Ribose 5-phosphate  (cytosol)
   Genes: WP_006306232.1 or WP_006312072.1

53. Sucrose hydrolyzing enzyme, EC 3.2.1.48
   H2O + Sucrose -> D-Fructose + D-Glucose  (cytosol)
   Genes: WP_006313532.1

54. Trehalose-6-phosphate hydrolase, EC 3.2.1.93
   H2O + Alpha,alpha'-Trehalose 6-phosphate -> D-Glucose 6-phosphate + D-Glucose  (cytosol)
   Genes: WP_006309234.1 or WP_006311587.1

55. UDPglucose 4-epimerase, EC 5.1.3.2
   UDPglucose <-> UDPgalactose  (cytosol)
   Genes: WP_006309156.1 or WP_006310977.1 or WP_006315285.1 or WP_006317315.1

Genes: WP_006314691.1, WP_006317150.1, WP_006317151.1, WP_006314686.1, WP_034429850.1, WP_006314498.1, WP_006313386.1, WP_034429325.1, WP_006308480.1, WP_006311966.1, WP_006307058.1, WP_006308178.1, WP_006311200.1, WP_006312697.1, WP_006313805.1, WP_006314390.1, WP_006316465.1, WP_006317628.1, WP_081627926.1, WP_081627938.1, WP_006315539.1, WP_006306232.1, WP_006315632.1, WP_006310038.1, WP_006313532.1, WP_006312399.1, WP_006308875.1, WP_006314697.1, WP_006310976.1, WP_006310975.1, WP_034429038.1, WP_006307812.1, WP_006310039.1, WP_006309209.1, WP_006310981.1, WP_006316463.1, WP_006311572.1, WP_006309681.1, WP_006309684.1, WP_006309686.1, WP_006305944.1, WP_006309379.1, WP_034429243.1, WP_006311130.1, WP_006311194.1, WP_006309052.1, WP_006313299.1, WP_006311836.1, WP_006317475.1, WP_006305281.1, WP_006305284.1, WP_006305286.1, WP_006305288.1, WP_006312624.1, WP_081627890.1, WP_006315631.1, WP_006312072.1, WP_006309234.1, WP_006311587.1, WP_006309156.1, WP_006310977.1, WP_006315285.1, WP_006317315.1